IMP biosynthesis via de novo pathway in Ascaris lumbricoides

Class: Purine metabolism. Proteins placed by automatic annotation (unreviewed entries).

Sub-pathway: N(1)-(5-phospho-D-ribosyl)glycinamide from 5-phospho-alpha-D-ribose 1-diphosphate
Step 1 of 2: amidophosphoribosyltransferase (EC 2.4.2.14). Genes: A0A0M3I8L7
  5-phospho-beta-D-ribosylamine + L-glutamate + diphosphate = 5-phospho-alpha-D-ribose 1-diphosphate + L-glutamine + H2O [RHEA:14905]

Not placed at a step:
Other members. Genes: A0A0M3HVK1, A0A0M3ILL2
